Organism: Aegilops tauschii

Inferred computationally, by protein orthology, from the curated rice pathway; names of forms and residue numbers follow that pathway's proteins.

Steps (the source gives no order; links and order are inferred where one step's product is used by another):

1. aspartate kinase plastidic
Equation: L-Asp + ATP -> 4-Phospho-L-aspartate + ADP
Location: plastid stroma
Catalyst: aspartate kinase, aspartate kinase activity (EC 2.7.2.4)
Where:
  L-Asp = L-aspartate(1-)
  4-Phospho-L-aspartate = 4-phospho-L-aspartic acid
  aspartate kinase = any of Homologues of aspartokinase (LOC_OS03G63330.1), LOC109784525, LOC109754694
  Homologues of aspartokinase (LOC_OS03G63330.1) = any of AET5Gv21098400, LOC109735601, AET6Gv20930700
Next: step 2

2. aspartate-semialdehyde dehydrogenase plastidic
Equation: 4-Phospho-L-aspartate + NADPH + H+ -> L-Aspartate 4-semialdehyde + NADP+ + Pi
Location: plastid stroma
Catalyst: AET5Gv20922000, aspartate-semialdehyde dehydrogenase (NADP+) activity (EC 1.2.1.11)
Where:
  L-Aspartate 4-semialdehyde = L-aspartic 4-semialdehyde
Follows, from another pathway: aspartate kinase
Next: step 3

3. dihydrodipicolinate synthase plastidic
Equation: L-Aspartate 4-semialdehyde + PYR -> 2,3-Dihydrodipicolinate + 2 H2O
Location: plastid stroma
Catalyst: Homologues of dihydrodipicolinate synthase (LOC_OS04G18200.1), amine-lyase activity (EC 4.3.3)
Where:
  PYR = pyruvate
  2,3-Dihydrodipicolinate = (S)-2,3-dihydrodipicolinic acid
  Homologues of dihydrodipicolinate synthase (LOC_OS04G18200.1) = any of AET2Gv20886400, AET2Gv21124400
Next: step 4

4. dihydrodipicolinate reductase plastidic
Equation: 2,3-Dihydrodipicolinate + H+ + NAD(P)H -> L-2,3,4,5-Tetrahydrodipicolinate + NAD(P)+
Location: plastid stroma
Catalyst: dihydrodipicolinate reductase, 4-hydroxy-tetrahydrodipicolinate reductase activity (EC 1.17.1.8)
Where:
  NAD(P)H = any of NADH, NADPH
  L-2,3,4,5-Tetrahydrodipicolinate = (S)-2,3,4,5-tetrahydrodipicolinate(2-)
  NAD(P)+ = any of NAD+, NADP+
  dihydrodipicolinate reductase = any of AET1Gv20230700, AET4Gv20822800, LOC109783629
Follows, from another pathway: dihydrodipicolinate synthase
Next: step 5

5. diaminopimelate aminotransferase plastidic
Equation: L-2,3,4,5-Tetrahydrodipicolinate + L-Glu + H2O -> LL-2,6-Diaminopimelate + 2OG
Location: plastid stroma
Catalyst: diaminopimelate aminotransferase, transaminase activity (EC 2.6.1)
Where:
  L-Glu = L-glutamate(1-)
  LL-2,6-Diaminopimelate = LL-2,6-diaminopimelic acid
  2OG = 2-oxoglutarate(2-)
  diaminopimelate aminotransferase = any of LOC109772860, Homologues of diaminopimelate aminotransferase (LOC_Os03g18810)
  Homologues of diaminopimelate aminotransferase (LOC_Os03g18810) = any of AET7Gv21138300, LOC109782348
Follows, from another pathway: dihydrodipicolinate reductase

6. diaminopimelate decarboxylase plastidic
Equation: H+ + meso-diaminopimelate -> CO2 + L-Lys
Location: plastid stroma
Catalyst: LOC109769879, diaminopimelate decarboxylase activity (EC 4.1.1.20)
Where:
  meso-diaminopimelate = meso-2,6-diaminopimelic acid
  L-Lys = L-lysinium(1+)

Members (15): AET1Gv20230700, AET2Gv20886400, AET2Gv21124400, AET4Gv20822800, AET5Gv20922000, AET5Gv21098400, AET6Gv20930700, AET7Gv21138300, LOC109735601, LOC109754694, LOC109769879, LOC109772860, LOC109782348, LOC109783629, LOC109784525

These steps make up the pathway: Lysine biosynthesis VI
Plant Reactome R-ATA-1119419; GO: obsolete L-lysine biosynthetic process via diaminopimelate (GO:0009089)

Parent pathway: Amino acid biosynthesis